pyridoxal 5'-phosphate salvage I

Organism: Calotropis gigantea
Source: CgiganteaCyc enzyme list, placed on PMN pathways by enzyme name (computationally predicted pathway/genome database)

Steps:
1. H+ + NADPH + pyridoxal <=> NADP+ + pyridoxine (EC 1.1.1.65; PYRIDOXINE-4-DEHYDROGENASE-RXN)
   enzyme: pyridoxine 4-dehydrogenase, encoded by CAL_G016263, CAL_G008527
2. ATP + pyridoxine => H+ + ADP + pyridoxine 5'-phosphate (EC 2.7.1.35; PNKIN-RXN)
   no enzyme is linked to this step in the database
3. dioxygen + pyridoxine 5'-phosphate => hydrogen peroxide + pyridoxal 5'-phosphate (EC 1.4.3.5; PNPOXI-RXN)
   enzyme: pyridoxine 5'-phosphate oxidase, encoded by CAL_G007356, CAL_G003290, CAL_G007354
4. ATP + pyridoxamine => H+ + ADP + pyridoxamine 5'-phosphate (EC 2.7.1.35; PYRAMKIN-RXN)
   no enzyme is linked to this step in the database
5. dioxygen + H2O + pyridoxamine 5'-phosphate => ammonium + hydrogen peroxide + pyridoxal 5'-phosphate (EC 1.4.3.5; PMPOXI-RXN)
   enzyme: pyridoxamine 5'-phosphate oxidase, encoded by CAL_G007356, CAL_G003290, CAL_G007354
6. pyridoxal + ATP => pyridoxal 5'-phosphate + H+ + ADP (EC 2.7.1.35; PYRIDOXKIN-RXN)
   enzyme: pyridoxal kinase, encoded by CAL_G005947

Genes (6): CAL_G016263, CAL_G008527, CAL_G007356, CAL_G003290, CAL_G007354, CAL_G005947

Identifier: PLPSAL-PWY
Synonyms: vitamin B6 salvage I
Pathway class: Vitamin B6 Biosynthesis
Evidence in the reference record: experimental

Summary (from the reference record of this pathway):
General background: Vitamin B6 (VB6) exists in various forms such as the vitamers pyridoxal, pyridoxine and pyridoxamine from which the corresponding phosphorylated derivatives are formed. The active form of vitamin B6, i.e. pyridoxal 5'-phosphate (PLP) is metabolized via two pathways, the de novo biosynthetic pathway and the salvage pathway (this pathway) [PMID 16157873] [PMID 17512961]. VB6 is of essential importance for the survival of any organism as it acts as coenzyme for many enzymes (e.g. transaminases, decarboxylases, dehydratases, racemases) involved in the metabolism of amino acids [PMID 2192609]. In addition, VB6 has been shown to possess a perceived anti-oxidative property which biological significance however remains to be determined [PMID 10687384]. Animals do not have the metabolic ability to biosynthesize VB6 and have to intake the vitamin in their diet. It has been a subject of research to evaluate the evolution of the biosynthesis of vitamin B6 and derivatives in eubacteria, archaebacteria, and eukaryotes indicating the dynamic nature of this pathway, retention of enzymes/reactions involved in the interconversion of a range of vitamers [PMID 10024608] and the resulting differentiation of heterotrophy among the various species [PMID 15483325]. About the pathway: The pyridoxal 5'-phosphate salvage pathway comprises two main reactions catalyzed by pyridoxal kinase (PK) and pyridoxine 5'-phosphate oxidase (PPOX). The former enzyme catalyzes the transfer of a phosphate group from ATP to the 5-hydroxyl group of the B6 vitamers pyridoxal, pyridoxine and pyridoxamine, hence creating either the final pyridoxal 5'-phosphate (PLP) or the phosphorylated intermediates of pyridoxine and pyridoxamine. The enzyme has been isolated from and partially characterized in Arabidopsis thaliana being shown a close similarity to the structure of the mammalian counterpart enzyme [PMID 12244454]. In addition, pyridoxal kinase from Arabidopsis also was shown to contribute to the regulation of Na(+) and K(+) homeostasis [PMID 11910005] and root hair development in Arabidopsis [PMID 12068103]. The 5'-phosphorylated intermediates of pyridoxine and pyridoxamine are substrates for the bifunctional pyridoxine (pyridoxamine) 5'-phosphate oxidase (PPOX) catalyzing their oxidative conversion to pyridoxal 5'-phosphate (PLP). Two isoforms of this enzyme had been partially purified and characterized from wheat expressing different preferences for either pyridoxine 5'- phosphate alone or for both pyridoxine and pyridoxamine 5'-phosphate [PMID 7138019]. The gene encoding PPOX has also been cloned from Arabidopsis, recombinant expressed and partially characterized. In contrary to pyridoxal kinase (PK) predicted to be a cytosolic protein [PMID 12068103] the gene encoding pyridoxine (pyridoxamine) 5'-phosphate oxidase carries a N-terminal plastidial targeting signal [PMID 17224143].
